Protein sumoylation in Asarcornis scutulata

Class: Protein modification. Proteins placed by automatic annotation (unreviewed entries).

Other members. Genes: Pias1 (ASASCU_R05197, A0A7K7KKB8), Nsmce2 (ASASCU_R01726, A0A7K7KX54), Pias4 (ASASCU_R10467, A0A7K7L5L2), Pias2_0 (ASASCU_R03004, A0A7K7LC59), Pias3 (ASASCU_R03171, A0A7K7LK31)
